Pathway: Non-small cell lung cancer - Capricornis sumatraensis (Sumatran serow)
KEGG pathway csum05223
Organism: Capricornis sumatraensis (Sumatran serow) (Eukaryotes > Animals > Mammals > Artiodactyla)
Projected from a reference pathway through KEGG orthologs, so not all of it need apply to this organism.
Class: Human Diseases > Cancer: specific types

Lung cancer is a leading cause of cancer death among men and women in industrialized countries. Non-small-cell lung cancer (NSCLC) accounts for approximately 85% of lung cancer and represents a heterogeneous group of cancers, consisting mainly of squamous cell (SCC), adeno (AC) and large-cell carcinoma. Molecular mechanisms altered in NSCLC include activation of oncogenes, such as K-RAS, EGFR and EML4-ALK, and inactivation of tumorsuppressor genes, such as p53, p16INK4a, RAR-beta, and RASSF1. Point mutations within the K-RAS gene inactivate GTPase activity and the p21-RAS protein continuously transmits growth signals to the nucleus. Mutations or overexpression of EGFR leads to a proliferative advantage. EML4-ALK fusion leads to constitutive ALK activation, which causes cell proliferation, invasion, and inhibition of apoptosis. Inactivating mutation of p53 can lead to more rapid proliferation and reduced apoptosis. The protein encoded by the p16INK4a inhibits formation of CDK-cyclin-D complexes by competitive binding of CDK4 and CDK6. Loss of p16INK4a expression is a common feature of NSCLC. RAR-beta is a nuclear receptor that bears vitamin-A-dependent transcriptional activity. RASSF1A is able to form heterodimers with Nore-1, an RAS effector.Therefore loss of RASSF1A might shift the balance of RAS activity towards a growth-promoting effect.

Interactions and regulation (reference wiring, genes placed by orthology)
- Retinoate/9-cis-Retinoic acid has lost its interaction with the complex of RARB + RXRA/RXRB/RXRG.
- The complex of RASSF1 + RASSF5 has lost its interaction with STK4.
- 138081282 [CDKN2A] has lost its interaction with the complex of CDK4/CDK6/138081396 [CDK4] + CCND1.
- The complex of CDK4/CDK6/138081396 [CDK4] + CCND1 phosphorylates RB1.
- KRAS activates RASSF1, PIK3CB group (PIK3CB, PIK3CA, PIK3CD, PIK3R3, PIK3R2, PIK3R1) and BRAF/RAF1/ARAF.
- RASSF1 binds RASSF5.
- RASSF1 has lost its interaction with CCND1.
- PIK3CB group activates Phosphatidylinositol-3,4,5-trisphosphate.
- Phosphatidylinositol-3,4,5-trisphosphate activates AKT3/AKT1/AKT2 and PDPK1.
- PDPK1 activates AKT3/AKT1/AKT2 by phosphorylation.
- AKT3/AKT1/AKT2 inhibits BAD, CASP9 and FOXO3 by phosphorylation.
- BRAF/RAF1/ARAF activates MAP2K1/MAP2K2 by phosphorylation.
- MAP2K1/MAP2K2 activates MAPK3/MAPK1 by phosphorylation.
- MAPK3/MAPK1 induces expression of CCND1.
- E2F1/E2F2/E2F3 dissociates from RB1.
- TGFA activates EGFR and ERBB2.
- ERBB2 activates GRB2 and PIK3CB/PIK3CA/PIK3CD.
- ERBB2 activates PLCG1/PLCG2 by phosphorylation.
- GRB2 activates SOS2/SOS1.
- SOS2/SOS1 activates HRAS/KRAS/NRAS.
- HRAS/KRAS/NRAS activates BRAF/RAF1/ARAF.
- PLCG1/PLCG2 activates Calcium cation and Diacylglycerol.
- Diacylglycerol activates PRKCA/PRKCB/PRKCG.
- PRKCA/PRKCB/PRKCG activates BRAF/RAF1/ARAF.
- Calcium cation activates PRKCA/PRKCB/PRKCG.
- PIK3CB/PIK3CA/PIK3CD activates Phosphatidylinositol-3,4,5-trisphosphate.
- EGFR activates GRB2 and PIK3CB/PIK3CA/PIK3CD.
- EGFR activates PLCG1/PLCG2 by phosphorylation.
- HGF activates MET.
- MET activates GRB2 and PIK3CB/PIK3CA/PIK3CD.
- TP53 has lost its interaction with CDKN1A, GADD45A/GADD45G/GADD45B, BAX, BAK1, DDB2 and POLK.
- ALK activates PIK3CB/PIK3CA/PIK3CD and JAK3.
- ALK indirectly activates HRAS/KRAS/NRAS.
- JAK3 activates STAT3/STAT5B/138084286 [STAT5A] by phosphorylation.
- KIF5C group (KIF5C, KIF5A, KIF5B, RET) is linked to HRAS/KRAS/NRAS (relation type not given).

Genes
- PIK3CB (138077632): phosphatidylinositol-4,5-bisphosphate 3-kinase catalytic subunit alpha/beta/delta [K00922; EC 2.7.1.153]
- PIK3CA (138078664): phosphatidylinositol-4,5-bisphosphate 3-kinase catalytic subunit alpha/beta/delta [K00922; EC 2.7.1.153]
- PIK3CD (138090579): phosphatidylinositol-4,5-bisphosphate 3-kinase catalytic subunit alpha/beta/delta [K00922; EC 2.7.1.153]
- PLCG1 (138091662): phosphatidylinositol phospholipase C, gamma-1 [K01116; EC 3.1.4.11]
- FHIT (138087441): bis(5'-adenosyl)-triphosphatase [K01522; EC 3.6.1.29]
- CDK4 (138077762): cyclin-dependent kinase 4 [K02089; EC 2.7.11.22]
- 138081396: cyclin-dependent kinase 4 [K02089; EC 2.7.11.22]
- CDK6 (138080151): cyclin-dependent kinase 6 [K02091; EC 2.7.11.22]
- BAD (138082916): Bcl-2-antagonist of cell death [K02158]
- BAX (138096329): apoptosis regulator BAX [K02159]
- PIK3R3 (138072990): phosphoinositide-3-kinase regulatory subunit alpha/beta/delta [K02649]
- PIK3R2 (138085299): phosphoinositide-3-kinase regulatory subunit alpha/beta/delta [K02649]
- PIK3R1 (138094606): phosphoinositide-3-kinase regulatory subunit alpha/beta/delta [K02649]
- PRKCA (138084383): classical protein kinase C alpha type [K02677; EC 2.7.11.13]
- HRAS (138083238): GTPase HRas [K02833]
- SOS2 (138072822): son of sevenless [K03099]
- SOS1 (138073149): son of sevenless [K03099]
- POLK (138074468): DNA polymerase kappa [K03511; EC 2.7.7.7]
- EGFR (138087135): epidermal growth factor receptor [K04361; EC 2.7.10.1]
- GRB2 (138083143): growth factor receptor-bound protein 2 [K04364]
- BRAF (138080429): B-Raf proto-oncogene serine/threonine-protein kinase [K04365; EC 2.7.11.1]
- RAF1 (138087579): RAF proto-oncogene serine/threonine-protein kinase [K04366; EC 2.7.11.1]
- MAP2K1 (138071502): mitogen-activated protein kinase kinase 1 [K04368; EC 2.7.12.2]
- MAP2K2 (138085478): mitogen-activated protein kinase kinase 2 [K04369; EC 2.7.12.2]
- MAPK3 (138075362): mitogen-activated protein kinase 1/3 [K04371; EC 2.7.11.24]
- MAPK1 (138093481): mitogen-activated protein kinase 1/3 [K04371; EC 2.7.11.24]
- CASP9 (138090208): caspase 9 [K04399; EC 3.4.22.62]
- GADD45A (138072961): growth arrest and DNA-damage-inducible protein [K04402]
- GADD45G (138081121): growth arrest and DNA-damage-inducible protein [K04402]
- GADD45B (138085481): growth arrest and DNA-damage-inducible protein [K04402]
- STK4 (138091350): serine/threonine kinase 4 [K04411]
- TP53 (138083162): tumor protein p53 [K04451]
- AKT3 (138090166): RAC serine/threonine-protein kinase [K04456; EC 2.7.11.1]
- AKT1 (138095368): RAC serine/threonine-protein kinase [K04456; EC 2.7.11.1]
- AKT2 (138095815): RAC serine/threonine-protein kinase [K04456; EC 2.7.11.1]
- CCND1 (138082879): G1/S-specific cyclin-D1 [K04503]
- STAT3 (138082881): signal transducer and activator of transcription 3 [K04692]
- ERBB2 (138082889): receptor tyrosine-protein kinase erbB-2 [K05083; EC 2.7.10.1]
- MET (138079844): proto-oncogene tyrosine-protein kinase Met [K05099; EC 2.7.10.1]
- ALK (138074560): anaplastic lymphoma kinase [K05119; EC 2.7.10.1]
- RET (138087235): proto-oncogene tyrosine-protein kinase Ret [K05126; EC 2.7.10.1]
- HGF (138080368): hepatocyte growth factor [K05460]
- PLCG2 (138096157): phosphatidylinositol phospholipase C, gamma-2 [K05859; EC 3.1.4.11]
- PDPK1 (138076201): 3-phosphoinositide dependent protein kinase-1 [K06276; EC 2.7.11.1]
- RB1 (138088990): retinoblastoma-associated protein [K06618]
- E2F3 (138069709): transcription factor E2F3 [K06620]
- 138081282: cyclin-dependent kinase inhibitor 2A [K06621]
- CDKN1A (138098057): cyclin-dependent kinase inhibitor 1A [K06625]
- KRAS (138079170): GTPase KRas [K07827]
- NRAS (138070578): GTPase NRas [K07828]
- RASSF5 (138090786): Ras association domain-containing protein 5 [K08015]
- RXRA (138092327): retinoid X receptor alpha [K08524]
- RXRB (138098017): retinoid X receptor beta [K08525]
- RXRG (138073248): retinoid X receptor gamma [K08526]
- RARB (138079232): retinoic acid receptor beta [K08528]
- TGFA (138075431): transforming growth factor, alpha [K08774]
- ARAF (138070918): A-Raf proto-oncogene serine/threonine-protein kinase [K08845; EC 2.7.11.1]
- E2F2 (138077035): transcription factor E2F2 [K09389]
- FOXO3 (138089520): forkhead box protein O3 [K09408]
- RASSF1 (138087018): Ras association domain-containing protein 1 [K09850]
- DDB2 (138093258): DNA damage-binding protein 2 [K10140]
- KIF5C (138075856): kinesin family member 5 (plus-end-directed kinesin ATPase) [K10396; EC 5.6.1.3]
- KIF5A (138077815): kinesin family member 5 (plus-end-directed kinesin ATPase) [K10396; EC 5.6.1.3]
- KIF5B (138091649): kinesin family member 5 (plus-end-directed kinesin ATPase) [K10396; EC 5.6.1.3]
- JAK3 (138085561): Janus kinase 3 [K11218; EC 2.7.10.2]
- 138084286: signal transducer and activator of transcription 5A [K11223]
- STAT5B (138083757): signal transducer and activator of transcription 5B [K11224]
- BAK1 (138069441): Bcl-2 homologous antagonist/killer [K14021]
- E2F1 (138091235): transcription factor E2F1 [K17454]
- PRKCB (138077147): classical protein kinase C beta type [K19662; EC 2.7.11.13]
- PRKCG (138095850): classical protein kinase C gamma type [K19663; EC 2.7.11.13]
